# A0A0G2JUR3
Organism: Rattus norvegicus (translated from human by orthology)
Evidence: text mining, prediction, high-throughput screens or automatic expansion of pathway diagrams; not curated as such by hand
Identifier: A0A0G2JUR3

Text-mined or predicted regulation:
1. Egf acts on A0A0G2JUR3 [BEL-Large-Corpus; PMID 17081983]
2. Transcription factors without a cited paper, each regulates transcription of A0A0G2JUR3: A0A8I5ZMQ8, E2f4, Egr1, Fos, Foxa1, Prdm14, Runx1, Zfp263 [PAZAR, DoRothEA confidence D]; A6JIQ4, Yy1 [ENCODE-proximal]; Ets1 [ENCODE-proximal, PAZAR, DoRothEA confidence D]; Thap1 [ReMap, DoRothEA confidence D]